Dimethylallyl diphosphate biosynthesis in Bartonella melophagi K-2C

Class: Isoprenoid biosynthesis. Proteins placed by automatic annotation (unreviewed entries).

Sub-pathway: dimethylallyl diphosphate from (2E)-4-hydroxy-3-methylbutenyl diphosphate
Step 1 of 1: 4-hydroxy-3-methylbut-2-enyl diphosphate reductase (EC 1.17.7.4). Genes: ispH (ME3_01221, J1JUN2)
  isopentenyl diphosphate + 2 oxidized [2Fe-2S]-[ferredoxin] + H2O = (2E)-4-hydroxy-3-methylbut-2-enyl diphosphate + 2 reduced [2Fe-2S]-[ferredoxin] + 2 H(+) [RHEA:24488]
  dimethylallyl diphosphate + 2 oxidized [2Fe-2S]-[ferredoxin] + H2O = (2E)-4-hydroxy-3-methylbut-2-enyl diphosphate + 2 reduced [2Fe-2S]-[ferredoxin] + 2 H(+) [RHEA:24825]
